Lipid metabolism > glycerolipid biosynthesis > phosphatidate > endoplasmic reticulum phosphatidate biosynthesis > lysophosphatidate acyltransferase (LPAT)
Actinidia chinensis, MapMan bin assignment (PLAZA 5.0)

Identifier: 5.2.1.2.4
Parent bin: Lipid metabolism > glycerolipid biosynthesis > phosphatidate > endoplasmic reticulum phosphatidate biosynthesis

Genes assigned to this bin (5):
- Actinidia20284
- Actinidia06899
- Actinidia09358
- Actinidia17828
- Actinidia15300
